Thiamine metabolism in Proteus vulgaris CSUR P1868
Subsystem of AGORA2 Proteus vulgaris CSUR P1868, a genome-scale metabolic model of Proteus vulgaris CSUR P1868, version 2.01. It holds 8 reactions and 9 genes.
Reactions are grouped by the subsystem they have in other AGORA2 strains.

1. 4-amino-5-hydroxymethyl-2-methylpyrimidine synthetase
   5-amino-1-(5-phospho-D-ribosyl)imidazole + H2O => 4-Amino-5-hydroxymethyl-2-methylpyrimidine + glycolaldehyde + 0.5 O2 + phosphate  (cytoplasm)
   Genes: Proteus_vulgaris_CSUR_P1868__.RAST.CDS.3849 or Proteus_vulgaris_CSUR_P1868__.RAST.CDS.3848

2. hydroxymethylpyrimidine kinase (ATP), EC 2.7.1.49
   4-Amino-5-hydroxymethyl-2-methylpyrimidine + ATP => 4-Amino-2-methyl-5-phosphomethylpyrimidine + ADP + H+  (cytoplasm)
   Genes: Proteus_vulgaris_CSUR_P1868__.RAST.CDS.632

3. phosphomethylpyrimidine kinase, EC 2.7.4.7
   4-Amino-2-methyl-5-phosphomethylpyrimidine + ATP => 2-Methyl-4-amino-5-hydroxymethylpyrimidine diphosphate + ADP  (cytoplasm)
   Genes: Proteus_vulgaris_CSUR_P1868__.RAST.CDS.632

4. thiamine-phosphate diphosphorylase, EC 2.5.1.3
   2-Methyl-4-amino-5-hydroxymethylpyrimidine diphosphate + 4-Methyl-5-(2-phosphoethyl)-thiazole + H+ => Diphosphate + Thiamin monophosphate  (cytoplasm)
   Genes: Proteus_vulgaris_CSUR_P1868__.RAST.CDS.3850

5. thiamine-phosphate kinase, EC 2.7.4.16
   ATP + Thiamin monophosphate => ADP + Thiamine diphosphate  (cytoplasm)
   Genes: Proteus_vulgaris_CSUR_P1868__.RAST.CDS.1797

6. 4-amino-2-methyl-5-phosphomethylpyrimidine synthetase
   5-amino-1-(5-phospho-D-ribosyl)imidazole + H2O + NAD+ => 4-Amino-2-methyl-5-phosphomethylpyrimidine + 2 Formate + 3 H+ + NADH  (cytoplasm)

7. thiazole phosphate synthesis
   ATP + L-cysteine + 1-deoxy-D-xylulose 5-phosphate + L-tyrosine => 4-Hydroxy-benzyl alcohol + 4-Methyl-5-(2-phosphoethyl)-thiazole + L-alanine + AMP + CO2 + H2O + H+ + Diphosphate  (cytoplasm)
   Genes: Proteus_vulgaris_CSUR_P1868__.RAST.CDS.3851 and unknown gene and Proteus_vulgaris_CSUR_P1868__.RAST.CDS.3853 and Proteus_vulgaris_CSUR_P1868__.RAST.CDS.3852 and unknown genes

8. thiamine kinase, EC 2.7.1.89
   ATP + Thiamin => ADP + H+ + Thiamin monophosphate  (cytoplasm)
   Genes: Proteus_vulgaris_CSUR_P1868__.RAST.CDS.2395